Regulon: HL.SW.v1.0.G017741 targets
Species: Humulus lupulus
Database: PlantRegMap
Method: promoter scan with the factor's binding motif, no further support

Genes with the motif in their promoter (338):
HL.SW.v1.0.G040953, HL.SW.v1.0.G002031, HL.SW.v1.0.G032163, HL.SW.v1.0.G043712, HL.SW.v1.0.G036372, HL.SW.v1.0.G022023, HL.SW.v1.0.G024229, HL.SW.v1.0.G004515, HL.SW.v1.0.G020983, HL.SW.v1.0.G039841, HL.SW.v1.0.G040119, HL.SW.v1.0.G045112, HL.SW.v1.0.G031523, HL.SW.v1.0.G002128, HL.SW.v1.0.G039973, HL.SW.v1.0.G037273, HL.SW.v1.0.G026130, HL.SW.v1.0.G038022, HL.SW.v1.0.G034536, HL.SW.v1.0.G005892, HL.SW.v1.0.G020935, HL.SW.v1.0.G010470, HL.SW.v1.0.G037165, HL.SW.v1.0.G013137, HL.SW.v1.0.G020043,
HL.SW.v1.0.G009856, HL.SW.v1.0.G024146, HL.SW.v1.0.G035750, HL.SW.v1.0.G003149, HL.SW.v1.0.G046123, HL.SW.v1.0.G024682, HL.SW.v1.0.G004890, HL.SW.v1.0.G046003, HL.SW.v1.0.G001848, HL.SW.v1.0.G004054, HL.SW.v1.0.G038521, HL.SW.v1.0.G030973, HL.SW.v1.0.G016350, HL.SW.v1.0.G019854, HL.SW.v1.0.G012344, HL.SW.v1.0.G033659, HL.SW.v1.0.G001621, HL.SW.v1.0.G039626, HL.SW.v1.0.G022596, HL.SW.v1.0.G031592, HL.SW.v1.0.G019618, HL.SW.v1.0.G033747, HL.SW.v1.0.G006696, HL.SW.v1.0.G018287, HL.SW.v1.0.G044144,
HL.SW.v1.0.G011265, HL.SW.v1.0.G030313, HL.SW.v1.0.G019613, HL.SW.v1.0.G046138, HL.SW.v1.0.G030857, HL.SW.v1.0.G028583, HL.SW.v1.0.G019415, HL.SW.v1.0.G031560, HL.SW.v1.0.G003141, HL.SW.v1.0.G036360, HL.SW.v1.0.G026434, HL.SW.v1.0.G032938, HL.SW.v1.0.G029019, HL.SW.v1.0.G000864, HL.SW.v1.0.G043711, HL.SW.v1.0.G035646, HL.SW.v1.0.G039215, HL.SW.v1.0.G025834, HL.SW.v1.0.G010662, HL.SW.v1.0.G025699, HL.SW.v1.0.G041231, HL.SW.v1.0.G031226, HL.SW.v1.0.G031725, HL.SW.v1.0.G022653, HL.SW.v1.0.G000475,
HL.SW.v1.0.G033823, HL.SW.v1.0.G000666, HL.SW.v1.0.G025352, HL.SW.v1.0.G035456, HL.SW.v1.0.G036847, HL.SW.v1.0.G022529, HL.SW.v1.0.G018908, HL.SW.v1.0.G044753, HL.SW.v1.0.G035017, HL.SW.v1.0.G013060, HL.SW.v1.0.G045960, HL.SW.v1.0.G020333, HL.SW.v1.0.G034544, HL.SW.v1.0.G010458, HL.SW.v1.0.G022786, HL.SW.v1.0.G036564, HL.SW.v1.0.G034185, HL.SW.v1.0.G001289, HL.SW.v1.0.G003825, HL.SW.v1.0.G026076, HL.SW.v1.0.G008047, HL.SW.v1.0.G036863, HL.SW.v1.0.G035555, HL.SW.v1.0.G005968, HL.SW.v1.0.G014539,
HL.SW.v1.0.G023421, HL.SW.v1.0.G025233, HL.SW.v1.0.G045806, HL.SW.v1.0.G037786, HL.SW.v1.0.G036461, HL.SW.v1.0.G027028, HL.SW.v1.0.G018365, HL.SW.v1.0.G022719, HL.SW.v1.0.G002151, HL.SW.v1.0.G010996, HL.SW.v1.0.G001042, HL.SW.v1.0.G041211, HL.SW.v1.0.G041342, HL.SW.v1.0.G000269, HL.SW.v1.0.G037482, HL.SW.v1.0.G031229, HL.SW.v1.0.G012979, HL.SW.v1.0.G026695, HL.SW.v1.0.G027643, HL.SW.v1.0.G028880, HL.SW.v1.0.G003521, HL.SW.v1.0.G008019, HL.SW.v1.0.G007333, HL.SW.v1.0.G027741, HL.SW.v1.0.G025879,
HL.SW.v1.0.G022898, HL.SW.v1.0.G010796, HL.SW.v1.0.G010797, HL.SW.v1.0.G016287, HL.SW.v1.0.G008923, HL.SW.v1.0.G020157, HL.SW.v1.0.G003350, HL.SW.v1.0.G033051, HL.SW.v1.0.G045616, HL.SW.v1.0.G032876, HL.SW.v1.0.G001237, HL.SW.v1.0.G042149, HL.SW.v1.0.G024690, HL.SW.v1.0.G029622, HL.SW.v1.0.G002624, HL.SW.v1.0.G025711, HL.SW.v1.0.G008509, HL.SW.v1.0.G018490, HL.SW.v1.0.G006342, HL.SW.v1.0.G041237, HL.SW.v1.0.G005355, HL.SW.v1.0.G022200, HL.SW.v1.0.G035715, HL.SW.v1.0.G021325, HL.SW.v1.0.G037599,
HL.SW.v1.0.G024804, HL.SW.v1.0.G010124, HL.SW.v1.0.G011526, HL.SW.v1.0.G021259, HL.SW.v1.0.G010332, HL.SW.v1.0.G030085, HL.SW.v1.0.G033901, HL.SW.v1.0.G003776, HL.SW.v1.0.G002576, HL.SW.v1.0.G033312, HL.SW.v1.0.G024507, HL.SW.v1.0.G001288, HL.SW.v1.0.G040405, HL.SW.v1.0.G044413, HL.SW.v1.0.G006706, HL.SW.v1.0.G030396, HL.SW.v1.0.G010614, HL.SW.v1.0.G039243, HL.SW.v1.0.G038212, HL.SW.v1.0.G045941, HL.SW.v1.0.G045529, HL.SW.v1.0.G007473, HL.SW.v1.0.G031924, HL.SW.v1.0.G046057, HL.SW.v1.0.G039519,
HL.SW.v1.0.G038788, HL.SW.v1.0.G025701, HL.SW.v1.0.G014599, HL.SW.v1.0.G010006, HL.SW.v1.0.G025179, HL.SW.v1.0.G019690, HL.SW.v1.0.G044669, HL.SW.v1.0.G026360, HL.SW.v1.0.G017510, HL.SW.v1.0.G033509, HL.SW.v1.0.G003828, HL.SW.v1.0.G025443, HL.SW.v1.0.G038510, HL.SW.v1.0.G000499, HL.SW.v1.0.G039178, HL.SW.v1.0.G043372, HL.SW.v1.0.G031982, HL.SW.v1.0.G007881, HL.SW.v1.0.G014626, HL.SW.v1.0.G042517, HL.SW.v1.0.G026732, HL.SW.v1.0.G042677, HL.SW.v1.0.G001866, HL.SW.v1.0.G026881, HL.SW.v1.0.G005644,
HL.SW.v1.0.G016266, HL.SW.v1.0.G005661, HL.SW.v1.0.G046185, HL.SW.v1.0.G040330, HL.SW.v1.0.G039986, HL.SW.v1.0.G015296, HL.SW.v1.0.G008545, HL.SW.v1.0.G029960, HL.SW.v1.0.G009046, HL.SW.v1.0.G024016, HL.SW.v1.0.G036698, HL.SW.v1.0.G026370, HL.SW.v1.0.G032429, HL.SW.v1.0.G024312, HL.SW.v1.0.G002448, HL.SW.v1.0.G010074, HL.SW.v1.0.G028496, HL.SW.v1.0.G030865, HL.SW.v1.0.G020727, HL.SW.v1.0.G003229, HL.SW.v1.0.G008696, HL.SW.v1.0.G044384, HL.SW.v1.0.G003884, HL.SW.v1.0.G043291, HL.SW.v1.0.G001105,
HL.SW.v1.0.G036804, HL.SW.v1.0.G004790, HL.SW.v1.0.G033076, HL.SW.v1.0.G036358, HL.SW.v1.0.G010739, HL.SW.v1.0.G026310, HL.SW.v1.0.G022533, HL.SW.v1.0.G022815, HL.SW.v1.0.G007377, HL.SW.v1.0.G044115, HL.SW.v1.0.G038418, HL.SW.v1.0.G044608, HL.SW.v1.0.G038507, HL.SW.v1.0.G014422, HL.SW.v1.0.G007973, HL.SW.v1.0.G027934, HL.SW.v1.0.G019571, HL.SW.v1.0.G018284, HL.SW.v1.0.G046589, HL.SW.v1.0.G034857, HL.SW.v1.0.G032070, HL.SW.v1.0.G014508, HL.SW.v1.0.G031886, HL.SW.v1.0.G016493, HL.SW.v1.0.G013121,
HL.SW.v1.0.G030944, HL.SW.v1.0.G021167, HL.SW.v1.0.G034631, HL.SW.v1.0.G020241, HL.SW.v1.0.G046121, HL.SW.v1.0.G005931, HL.SW.v1.0.G025896, HL.SW.v1.0.G039942, HL.SW.v1.0.G011896, HL.SW.v1.0.G008834, HL.SW.v1.0.G031978, HL.SW.v1.0.G004757, HL.SW.v1.0.G022715, HL.SW.v1.0.G042838, HL.SW.v1.0.G024401, HL.SW.v1.0.G007393, HL.SW.v1.0.G014221, HL.SW.v1.0.G007607, HL.SW.v1.0.G009790, HL.SW.v1.0.G030379, HL.SW.v1.0.G005445, HL.SW.v1.0.G036395, HL.SW.v1.0.G035957, HL.SW.v1.0.G018973, HL.SW.v1.0.G042119,
HL.SW.v1.0.G045985, HL.SW.v1.0.G005153, HL.SW.v1.0.G029314, HL.SW.v1.0.G021804, HL.SW.v1.0.G033953, HL.SW.v1.0.G027984, HL.SW.v1.0.G027360, HL.SW.v1.0.G036855, HL.SW.v1.0.G013604, HL.SW.v1.0.G017500, HL.SW.v1.0.G008635, HL.SW.v1.0.G020972, HL.SW.v1.0.G042300, HL.SW.v1.0.G009140, HL.SW.v1.0.G022791, HL.SW.v1.0.G037944, HL.SW.v1.0.G015149, HL.SW.v1.0.G015043, HL.SW.v1.0.G000080, HL.SW.v1.0.G040673, HL.SW.v1.0.G045288, HL.SW.v1.0.G017817, HL.SW.v1.0.G036524, HL.SW.v1.0.G006147, HL.SW.v1.0.G017632,
HL.SW.v1.0.G017379, HL.SW.v1.0.G015456, HL.SW.v1.0.G038526, HL.SW.v1.0.G041761, HL.SW.v1.0.G028384, HL.SW.v1.0.G000709, HL.SW.v1.0.G026588, HL.SW.v1.0.G036730, HL.SW.v1.0.G028724, HL.SW.v1.0.G011152, HL.SW.v1.0.G028217, HL.SW.v1.0.G009626, HL.SW.v1.0.G001205, HL.SW.v1.0.G039023, HL.SW.v1.0.G017611, HL.SW.v1.0.G037657, HL.SW.v1.0.G042098, HL.SW.v1.0.G019623, HL.SW.v1.0.G011830, HL.SW.v1.0.G003941, HL.SW.v1.0.G034078, HL.SW.v1.0.G046384, HL.SW.v1.0.G022285, HL.SW.v1.0.G006732, HL.SW.v1.0.G027933,
HL.SW.v1.0.G046219, HL.SW.v1.0.G022721, HL.SW.v1.0.G000510, HL.SW.v1.0.G040322, HL.SW.v1.0.G008708, HL.SW.v1.0.G039580, HL.SW.v1.0.G025007, HL.SW.v1.0.G006415, HL.SW.v1.0.G002129, HL.SW.v1.0.G010254, HL.SW.v1.0.G018825, HL.SW.v1.0.G028105, HL.SW.v1.0.G008044
